# Two-component system - Nocardioides jishulii
KEGG pathway noi02020
Organism: Nocardioides jishulii (Prokaryotes > Bacteria > Actinomycetota > Nocardioides)
Projected from a reference pathway through KEGG orthologs, so not all of it need apply to this organism.
Only part of this genome's gene assignments is listed here.
Class: Environmental Information Processing > Signal transduction

Interactions and regulation (reference wiring, genes placed by orthology):
  Key: -> activation, -| inhibition, => induced expression, =| repressed expression, --- binding, -+- dissociation, ..> indirect effect, -/- lost interaction, ... state change.
  Orthophosphate is linked to FCL41_02075 [phoR]/FCL41_07485 [phoR]/FCL41_16170 [phoR] (relation type not given)
  Orthophosphate is linked to FCL41_02785 [senX3] (relation type not given)
  Potassium cation -> FCL41_07525 [kdpD]
  CO is linked to FCL41_09995 [devS] (relation type not given)
  Nitric oxide is linked to FCL41_09995 [devS] (relation type not given)
  FCL41_14280 [cheA] -> FCL41_14265 [cheB] (phosphorylation)

Genes:
  FCL41_11510: NADP-dependent malic enzyme [K00027; EC 1.1.1.38]
  FCL41_13635: nitrate reductase subunit alpha [K00370; EC 1.7.5.1, 1.7.99.-]
  narH (FCL41_13630): nitrate reductase subunit beta [K00371; EC 1.7.5.1, 1.7.99.-]
  narI (FCL41_13620): respiratory nitrate reductase subunit gamma [K00374; EC 1.7.5.1, 1.7.99.-]
  FCL41_09760: cytochrome ubiquinol oxidase subunit I [K00425; EC 7.1.1.7]
  cydB (FCL41_09765): cytochrome d ubiquinol oxidase subunit II [K00426; EC 7.1.1.7]
  FCL41_14260: protein-glutamate O-methyltransferase CheR [K00575; EC 2.1.1.80]
  FCL41_00685: acetyl-CoA C-acetyltransferase [K00626; EC 2.3.1.9]
  FCL41_02365: acetyl-CoA C-acyltransferase [K00626; EC 2.3.1.9]
  FCL41_02560: thiolase family protein [K00626; EC 2.3.1.9]
  FCL41_06920: acetyl-CoA C-acetyltransferase [K00626; EC 2.3.1.9]
  FCL41_11250: acetyl-CoA C-acetyltransferase [K00626; EC 2.3.1.9]
  FCL41_05515: [protein-PII] uridylyltransferase [K00990; EC 2.7.7.59]
  FCL41_13755: hypothetical protein [K01179; EC 3.2.1.4]
  glsA (FCL41_04560): glutaminase A [K01425; EC 3.5.1.2]
  kdpA (FCL41_07510): potassium-transporting ATPase potassium-binding subunit [K01546]
  kdpB (FCL41_07515): potassium-transporting ATPase subunit KdpB [K01547; EC 7.2.2.6]
  kdpC (FCL41_07520): potassium-transporting ATPase KdpC subunit [K01548]
  FCL41_01325: CoA ester lyase [K01644; EC 4.1.3.34]
  FCL41_02340: CoA ester lyase [K01644; EC 4.1.3.34]
  FCL41_07705: CoA ester lyase [K01644; EC 4.1.3.34]
  glnA (FCL41_09890): type I glutamate--ammonia ligase [K01915; EC 6.3.1.2]
  FCL41_10095: glutamine synthetase type III [K01915; EC 6.3.1.2]
  FCL41_10340: glutamine synthetase [K01915; EC 6.3.1.2]
  pstS (FCL41_01950): phosphate transport system substrate-binding protein [K02040]
  FCL41_08105: heme A synthase [K02259; EC 1.17.99.9]
  cpaB (FCL41_06070): pilus assembly protein CpaB [K02279]
  FCL41_03995: CpaF family protein [K02283; EC 7.4.2.8]
  FCL41_06060: CpaF family protein [K02283; EC 7.4.2.8]
  FCL41_09355: CpaF family protein [K02283; EC 7.4.2.8]
  FCL41_12790: CpaF family protein [K02283; EC 7.4.2.8]
  FCL41_15540: TadA family conjugal transfer-associated ATPase [K02283; EC 7.4.2.8]
  dnaA (FCL41_00005): chromosomal replication initiator protein [K02313]
  FCL41_14315: flagellin [K02406]
  FCL41_04010: hypothetical protein [K02651]
  FCL41_06030: Flp family type IVb pilin [K02651]
  FCL41_12775: hypothetical protein [K02651]
  FCL41_14280: chemotaxis protein CheA [K03407; EC 2.7.13.3]
  FCL41_14265: chemotaxis response regulator protein-glutamate methylesterase [K03412; EC 3.1.1.61, 3.5.1.44]
  csrA (FCL41_14285): carbon storage regulator [K03563]
  FCL41_02075: HAMP domain-containing histidine kinase [K07636; EC 2.7.13.3]
  FCL41_07485: hypothetical protein [K07636; EC 2.7.13.3]
  FCL41_16170: HAMP domain-containing histidine kinase [K07636; EC 2.7.13.3]
  FCL41_07525: sensor histidine kinase KdpD [K07646; EC 2.7.13.3]
  FCL41_00910: HAMP domain-containing histidine kinase [K07653; EC 2.7.13.3]
  FCL41_12230: HAMP domain-containing histidine kinase [K07654; EC 2.7.13.3]
  FCL41_09995: hypothetical protein [K07682; EC 2.7.13.3]
  FCL41_02785: two-component sensor histidine kinase [K07768; EC 2.7.13.3]
  FCL41_14725: hypothetical protein [K07778; EC 2.7.13.3]
  FCL41_04595: tripartite tricarboxylate transporter permease [K07793]
  FCL41_00925: low molecular weight phosphotyrosine protein phosphatase [K25307; EC 3.1.3.48]
